L-isoleucine biosynthesis in Marinilabilia rubra

Class: Amino-acid biosynthesis. Proteins placed by automatic annotation (unreviewed entries).

Sub-pathway: L-isoleucine from 2-oxobutanoate
Step 1 of 4: acetolactate synthase (EC 2.2.1.6). Genes: ilvB (DDZ16_00675, A0A2U2BD83), DDZ16_00670 (A0A2U2BD87)
  2 pyruvate + H(+) = (2S)-2-acetolactate + CO2 [RHEA:25249]
Step 3 of 4: dihydroxy-acid dehydratase (EC 4.2.1.9). Genes: ilvD (DDZ16_00680, A0A2U2BD84), ilvD (DDZ16_02240, A0A2U2BE78)
  (2R)-2,3-dihydroxy-3-methylbutanoate = 3-methyl-2-oxobutanoate + H2O [RHEA:24809]
  (2R,3R)-2,3-dihydroxy-3-methylpentanoate = (S)-3-methyl-2-oxopentanoate + H2O [RHEA:27694]
Step 4 of 4: branched-chain-amino-acid transaminase (EC 2.6.1.42). Genes: DDZ16_09220 (A0A2U2B9A0)
  L-leucine + 2-oxoglutarate = 4-methyl-2-oxopentanoate + L-glutamate [RHEA:18321]
  L-valine + 2-oxoglutarate = 3-methyl-2-oxobutanoate + L-glutamate [RHEA:24813]
  L-isoleucine + 2-oxoglutarate = (S)-3-methyl-2-oxopentanoate + L-glutamate [RHEA:24801]

Not placed at a step:
Other members. Genes: ilvC (DDZ16_00665, A0A2U2BDC1)
